# Vitamin B6 metabolism - Halobacillus naozhouensis
KEGG pathway hnz00750
Organism: Halobacillus naozhouensis (Prokaryotes > Bacteria > Bacilli > Halobacillus)
The steps and any description are KEGG's general ones. This genome's genes are matched to them by orthology.
Class: Metabolism > Metabolism of cofactors and vitamins

[Reactions]
  2-Oxo-3-hydroxy-4-phosphobutanoate <=> O-Phospho-4-hydroxy-L-threonine. O-Phospho-4-hydroxy-L-threonine + 2-Oxoglutarate <=> 2-Oxo-3-hydroxy-4-phosphobutanoate + L-Glutamate (R05085, EC 2.6.1.52). Catalysed by phosphoserine aminotransferase: serC (P9989_07865).
  D-Ribose 5-phosphate + D-Glyceraldehyde 3-phosphate + L-Glutamine => Pyridoxal phosphate. D-Ribose 5-phosphate + D-Glyceraldehyde 3-phosphate + L-Glutamine <=> Pyridoxal phosphate + L-Glutamate + 3 H2O + Orthophosphate (R10089, EC 4.3.3.6). Catalysed by pyridoxal 5'-phosphate synthase pdxS subunit: pdxS (P9989_00050); pyridoxal 5'-phosphate synthase pdxT subunit: pdxT (P9989_00055).
  O-Phospho-4-hydroxy-L-threonine => 4-Hydroxy-L-threonine. O-Phospho-4-hydroxy-L-threonine + H2O <=> 4-Hydroxy-L-threonine + Orthophosphate (R05086, EC 4.2.3.1). Catalysed by threonine synthase: thrC (P9989_15875), P9989_01335.
  Pyridoxal => Pyridoxal phosphate. ATP + Pyridoxal <=> ADP + Pyridoxal phosphate (R00174, EC 2.7.1.35). Catalysed by pyridoxine kinase: thiD (P9989_19985).
  Pyridoxine => Pyridoxine phosphate. ATP + Pyridoxine <=> ADP + Pyridoxine phosphate (R01909, EC 2.7.1.35). Catalysed by pyridoxine kinase: thiD.
  Pyridoxamine => Pyridoxamine phosphate. ATP + Pyridoxamine <=> ADP + Pyridoxamine phosphate (R02493, EC 2.7.1.35). Catalysed by pyridoxine kinase: thiD.

[Modules complete in this genome]
  Pyridoxal phosphate biosynthesis, R5P + glyceraldehyde-3P + glutamine => pyridoxal-P (M00916)
